AGORA2 Brachyspira aalborgi 513A: Fatty acid synthesis
Organism: Brachyspira aalborgi 513A
98 reactions and 8 genes.

1. 3-hydroxyacyl-CoA ((R)-3-hydroxybutanoyl-CoA), EC 4.2.1.55
   (R)-3-hydroxybutanoyl-CoA(4-) ⇌ crotonoyl-CoA(4-) + Water  (cytosol)
   Genes: Brachyspira_aalborgi_513A__.RAST.CDS.1396

2. Fatty-Acid- Coenzyme A Ligase (Tetradecanoate), EC 6.2.1.3
   ATP + Coenzyme A + tetradecanoate (n-C14:0) → AMP + Diphosphate + Tetradecanoyl-CoA (n-C14:0CoA)  (cytosol)
   Genes: Brachyspira_aalborgi_513A__.RAST.CDS.9 or Brachyspira_aalborgi_513A__.RAST.CDS.1103

3. C160 Fatty Acid Activation, EC 6.2.1.3
   ATP + Coenzyme A + Hexadecanoate (n-C16:0) → AMP + Palmitoyl-CoA (n-C16:0CoA) + Diphosphate  (cytosol)
   Genes: Brachyspira_aalborgi_513A__.RAST.CDS.1103 or Brachyspira_aalborgi_513A__.RAST.CDS.9

4. Fatty-Acid- Coenzyme A Ligase (Hexadecenoate)
   ATP + Coenzyme A + Hexadecenoate (n-C16:1) ⇌ AMP + Hexadecenoyl-CoA (n-C16:1CoA) + Diphosphate  (cytosol)
   Genes: Brachyspira_aalborgi_513A__.RAST.CDS.9 or Brachyspira_aalborgi_513A__.RAST.CDS.1103

5. C180 Fatty Acid Activation, EC 6.2.1.3
   ATP + Coenzyme A + octadecanoate (n-C18:0) → AMP + Diphosphate + Stearoyl-CoA (n-C18:0CoA)  (cytosol)
   Genes: Brachyspira_aalborgi_513A__.RAST.CDS.9 or Brachyspira_aalborgi_513A__.RAST.CDS.1103

6. C181 Fatty Acid Activation, EC 6.2.1.3
   ATP + Coenzyme A + octadecenoate (n-C18:1) → AMP + Octadecenoyl-CoA (n-C18:1CoA) + Diphosphate  (cytosol)
   Genes: Brachyspira_aalborgi_513A__.RAST.CDS.1103 or Brachyspira_aalborgi_513A__.RAST.CDS.9

7. fatty-acid--CoA ligase (ANTEISO15), EC 6.2.1.3
   ATP + Coenzyme A + Fatty acid (Anteiso-C15:0) ⇌ fa4coa,Anteiso-C15:0 CoA Anteisopentadecanoyl-CoA + AMP + Diphosphate  (cytosol)
   Genes: Brachyspira_aalborgi_513A__.RAST.CDS.9 or Brachyspira_aalborgi_513A__.RAST.CDS.1103

8. fatty-acid--CoA ligase (ANTEISO17), EC 6.2.1.3
   ATP + Coenzyme A + Fatty acid (Anteiso-C17:0) ⇌ fa12coa,Anteiso-C17:0 CoA Anteisoheptadecanoyl-CoA + AMP + Diphosphate  (cytosol)
   Genes: Brachyspira_aalborgi_513A__.RAST.CDS.9 or Brachyspira_aalborgi_513A__.RAST.CDS.1103

9. fatty-acid--CoA ligase (ISO14), EC 6.2.1.3
   ATP + Coenzyme A + Fatty acid (Iso-C14:0) ⇌ AMP + fa1coa,Iso-C14:0 CoA Isotetradecanoyl-CoA + Diphosphate  (cytosol)
   Genes: Brachyspira_aalborgi_513A__.RAST.CDS.1103 or Brachyspira_aalborgi_513A__.RAST.CDS.9

10. fatty-acid--CoA ligase (ISO15), EC 6.2.1.3
   ATP + Coenzyme A + Fatty acid (Iso-C15:0) ⇌ AMP + fa3coa,Iso-C15:0 CoA Isopentadecanoyl-CoA + Diphosphate  (cytosol)
   Genes: Brachyspira_aalborgi_513A__.RAST.CDS.9 or Brachyspira_aalborgi_513A__.RAST.CDS.1103

11. fatty-acid--CoA ligase (ISO16), EC 6.2.1.3
   ATP + Coenzyme A + Fatty acid (iso-C16:0) ⇌ AMP + fa6coa,Iso-C16:0 CoA Isohexadecanoyl-CoA + Diphosphate  (cytosol)
   Genes: Brachyspira_aalborgi_513A__.RAST.CDS.9 or Brachyspira_aalborgi_513A__.RAST.CDS.1103

12. fatty-acid--CoA ligase (ISO17), EC 6.2.1.3
   ATP + Coenzyme A + Fatty acid (Iso-C17:0) ⇌ AMP + fa11coa, Iso-C17:0 CoA Isoheptadecanoyl-CoA + Diphosphate  (cytosol)
   Genes: Brachyspira_aalborgi_513A__.RAST.CDS.9 or Brachyspira_aalborgi_513A__.RAST.CDS.1103

13. 3-hydroxyacyl-CoA dehydrogenase (acetoacetyl-CoA), EC 1.1.1.35
   Acetoacetyl-CoA + proton + Nicotinamide adenine dinucleotide - reduced ⇌ (S)-3-hydroxybutanoyl-CoA(4-) + Nicotinamide adenine dinucleotide  (cytosol)
   Genes: Brachyspira_aalborgi_513A__.RAST.CDS.1395 and unknown gene

14. 3-hydroxyacyl-CoA dehydrogenase (3-oxohexanoyl-CoA), EC 1.1.1.35
   3-Oxohexanoyl-CoA + proton + Nicotinamide adenine dinucleotide - reduced ⇌ (S)-3-Hydroxyhexanoyl-CoA + Nicotinamide adenine dinucleotide  (cytosol)
   Genes: Brachyspira_aalborgi_513A__.RAST.CDS.1395 and unknown gene

15. 3-hydroxyacyl-CoA dehydrogenase (3-oxooctanoyl-CoA), EC 1.1.1.35
   3-Oxooctanoyl-CoA + proton + Nicotinamide adenine dinucleotide - reduced ⇌ (S)-3-Hydroxyoctanoyl-CoA + Nicotinamide adenine dinucleotide  (cytosol)
   Genes: unknown gene and Brachyspira_aalborgi_513A__.RAST.CDS.1395

16. 3-hydroxyacyl-CoA dehydrogenase (3-oxodecanoyl-CoA), EC 1.1.1.35
   3-Oxodecanoyl-CoA + proton + Nicotinamide adenine dinucleotide - reduced ⇌ (S)-3-Hydroxydecanoyl-CoA + Nicotinamide adenine dinucleotide  (cytosol)
   Genes: unknown gene and Brachyspira_aalborgi_513A__.RAST.CDS.1395

17. 3-hydroxyacyl-CoA dehydrogenase (3-oxododecanoyl-CoA), EC 1.1.1.35
   3-Oxododecanoyl-CoA + proton + Nicotinamide adenine dinucleotide - reduced ⇌ (S)-3-Hydroxydodecanoyl-CoA + Nicotinamide adenine dinucleotide  (cytosol)
   Genes: unknown gene and Brachyspira_aalborgi_513A__.RAST.CDS.1395

18. 3-hydroxyacyl-CoA dehydrogenase (3-oxotetradecanoyl-CoA), EC 1.1.1.35
   3-Oxotetradecanoyl-CoA + proton + Nicotinamide adenine dinucleotide - reduced ⇌ (S)-3-Hydroxytetradecanoyl-CoA + Nicotinamide adenine dinucleotide  (cytosol)
   Genes: unknown gene and Brachyspira_aalborgi_513A__.RAST.CDS.1395

19. 3-hydroxyacyl-CoA dehydrogenase (3-oxohexadecanoyl-CoA), EC 1.1.1.35
   3-oxopalmitoyl-CoA(4-) + proton + Nicotinamide adenine dinucleotide - reduced ⇌ (S)-3-Hydroxyhexadecanoyl-CoA + Nicotinamide adenine dinucleotide  (cytosol)
   Genes: Brachyspira_aalborgi_513A__.RAST.CDS.1395 and unknown gene

20. 3-hydroxyacyl-CoA dehydrogenase (2-Methylacetoacetyl-CoA), EC 1.1.1.35
   (2S,3S)-3-hydroxy-2-methylbutanoyl-CoA(4-) + Nicotinamide adenine dinucleotide ⇌ 2-methylacetoacetyl-CoA(4-) + proton + Nicotinamide adenine dinucleotide - reduced  (cytosol)
   Genes: unknown gene and Brachyspira_aalborgi_513A__.RAST.CDS.1395

21. 3-hydroxyadipyl-CoA dehydrogenase (NADH), EC 1.1.1.35
   (3S)-3-Hydroxyadipyl-CoA + Nicotinamide adenine dinucleotide → proton + Nicotinamide adenine dinucleotide - reduced + 3-Oxoadipyl-CoA  (cytosol)
   Genes: Brachyspira_aalborgi_513A__.RAST.CDS.1395 and unknown gene

22. 10-methyl-3-hydroxy-dodecanoyl-ACP hydro-lyase, EC 4.2.1.59
   10-methyl-3-hydroxy-dodecanoyl-ACP → 10-methyl-trans-dodec-2-enoyl-ACP + Water  (cytosol)

23. 10-methyl-trans-dodec-2-enoyl-ACPNAD+ oxidoreductase (A-specific), EC 1.3.1.9
   10-methyl-trans-dodec-2-enoyl-ACP + proton + Nicotinamide adenine dinucleotide - reduced → 10-methyl-dodecanoyl-ACP + Nicotinamide adenine dinucleotide  (cytosol)

24. 10-methyl-dodecanoyl-ACPmalonyl-[acyl-carrier-protein] C-acyltransferase (decarboxylating), EC 2.3.1.41
   10-methyl-dodecanoyl-ACP + proton + Malonyl-[acyl-carrier protein] → 12-methyl-3-oxo-tetra-decanoyl-ACP + acyl carrier protein + Carbon dioxide  (cytosol)
   Genes: (Brachyspira_aalborgi_513A__.RAST.CDS.1588 or Brachyspira_aalborgi_513A__.RAST.CDS.1598) and Brachyspira_aalborgi_513A__.RAST.CDS.2255

25. 12-methyl-3-oxo-tetra-decanoyl-ACPNADP+ oxidoreductase, EC 1.1.1.100
   12-methyl-3-oxo-tetra-decanoyl-ACP + proton + Nicotinamide adenine dinucleotide phosphate - reduced ⇌ 12-methyl-3-hydroxy-tetra-decanoyl-ACP + Nicotinamide adenine dinucleotide phosphate  (cytosol)
   Genes: Brachyspira_aalborgi_513A__.RAST.CDS.2253

26. 12-methyl-3-hydroxy-tetra-decanoyl-ACP hydro-lyase, EC 4.2.1.59
   12-methyl-3-hydroxy-tetra-decanoyl-ACP → 12-methyl-trans-tetra-dec-2-enoyl-ACP + Water  (cytosol)

27. 12-methyl-trans-tetra-dec-2-enoyl-ACPNAD+ oxidoreductase (A-specific), EC 1.3.1.9
   12-methyl-trans-tetra-dec-2-enoyl-ACP + proton + Nicotinamide adenine dinucleotide - reduced → 12-methyl-tetra-decanoyl-ACP + Nicotinamide adenine dinucleotide  (cytosol)

28. 12-methyl-tetra-decanoyl-ACPmalonyl-[acyl-carrier-protein] C-acyltransferase (decarboxylating), EC 2.3.1.41
   12-methyl-tetra-decanoyl-ACP + proton + Malonyl-[acyl-carrier protein] → 14-methyl-3-oxo-hexa-decanoyl-ACP + acyl carrier protein + Carbon dioxide  (cytosol)
   Genes: Brachyspira_aalborgi_513A__.RAST.CDS.2255 and (Brachyspira_aalborgi_513A__.RAST.CDS.1598 or Brachyspira_aalborgi_513A__.RAST.CDS.1588)

29. 14-methyl-3-oxo-hexa-decanoyl-ACPNADP+ oxidoreductase, EC 1.1.1.100
   14-methyl-3-oxo-hexa-decanoyl-ACP + proton + Nicotinamide adenine dinucleotide phosphate - reduced ⇌ 14-methyl-3-hydroxy-hexa-decanoyl-ACP + Nicotinamide adenine dinucleotide phosphate  (cytosol)
   Genes: Brachyspira_aalborgi_513A__.RAST.CDS.2253

30. 14-methyl-3-hydroxy-hexa-decanoyl-ACP hydro-lyase, EC 4.2.1.59
   14-methyl-3-hydroxy-hexa-decanoyl-ACP → 14-methyl-trans-hexa-dec-2-enoyl-ACP + Water  (cytosol)

31. 14mtpalm2eACP[c][e]:nad[c]P+ oxidoreductase (A-specific), EC 1.3.1.10
   14-methyl-trans-hexa-dec-2-enoyl-ACP + proton + Nicotinamide adenine dinucleotide phosphate - reduced → 14-methyl-hexa-decanoyl-ACP + Nicotinamide adenine dinucleotide phosphate  (cytosol)

32. Fatty-acyl-ACP synthase (n-C14:0ACP), reversed
   acyl carrier protein + Carbon dioxide + Water + Myristoyl-ACP (n-C14:0ACP) + 2 Nicotinamide adenine dinucleotide phosphate → Dodecanoyl-ACP (n-C12:0ACP) + 3 proton + Malonyl-[acyl-carrier protein] + 2 Nicotinamide adenine dinucleotide phosphate - reduced  (cytosol)

33. 3-oxoacyl-[acyl-carrier-protein] synthase (n-C14:0), EC 2.3.1.41
   Dodecanoyl-ACP (n-C12:0ACP) + proton + Malonyl-[acyl-carrier protein] → 3-Oxotetradecanoyl-[acyl-carrier protein] + acyl carrier protein + Carbon dioxide  (cytosol)
   Genes: (Brachyspira_aalborgi_513A__.RAST.CDS.1588 or Brachyspira_aalborgi_513A__.RAST.CDS.1598) and Brachyspira_aalborgi_513A__.RAST.CDS.2255

34. 3-oxoacyl-[acyl-carrier-protein] reductase (n-C14:0), EC 1.1.1.100
   3-Oxotetradecanoyl-[acyl-carrier protein] + proton + Nicotinamide adenine dinucleotide phosphate - reduced ⇌ (R)-3-Hydroxytetradecanoyl-[acyl-carrier protein] + Nicotinamide adenine dinucleotide phosphate  (cytosol)
   Genes: Brachyspira_aalborgi_513A__.RAST.CDS.2253

35. 3-oxoacyl-[acyl-carrier-protein] synthase (n-C10:0), EC 2.3.1.41
   proton + Malonyl-[acyl-carrier protein] + Octanoyl-ACP (n-C8:0ACP) → 3-Oxodecanoyl-[acyl-carrier protein] + acyl carrier protein + Carbon dioxide  (cytosol)
   Genes: Brachyspira_aalborgi_513A__.RAST.CDS.2255 and (Brachyspira_aalborgi_513A__.RAST.CDS.1598 or Brachyspira_aalborgi_513A__.RAST.CDS.1588)

36. 3-oxoacyl-[acyl-carrier-protein] reductase (n-C10:0), EC 1.1.1.100
   3-Oxodecanoyl-[acyl-carrier protein] + proton + Nicotinamide adenine dinucleotide phosphate - reduced ⇌ (R)-3-Hydroxydecanoyl-[acyl-carrier protein] + Nicotinamide adenine dinucleotide phosphate  (cytosol)
   Genes: Brachyspira_aalborgi_513A__.RAST.CDS.2253

37. 10-methyl-undecanoyl-ACPmalonyl-[acyl-carrier-protein] C-acyltransferase (decarboxylating), EC 2.3.1.41
   10-methyl-undecanoyl-ACP + proton + Malonyl-[acyl-carrier protein] → 12-methyl-3-oxo-tridecanoyl-ACP + acyl carrier protein + Carbon dioxide  (cytosol)
   Genes: Brachyspira_aalborgi_513A__.RAST.CDS.2255 and (Brachyspira_aalborgi_513A__.RAST.CDS.1598 or Brachyspira_aalborgi_513A__.RAST.CDS.1588)

38. 12-methyl-3-oxo-tridecanoyl-ACPNADP+ oxidoreductase, EC 1.1.1.100
   12-methyl-3-oxo-tridecanoyl-ACP + proton + Nicotinamide adenine dinucleotide phosphate - reduced ⇌ 12-methyl-3-hydroxy-tridecanoyl-ACP + Nicotinamide adenine dinucleotide phosphate  (cytosol)
   Genes: Brachyspira_aalborgi_513A__.RAST.CDS.2253

39. 11-methyl-dodecanoyl-ACPmalonyl-[acyl-carrier-protein] C-acyltransferase (decarboxylating), EC 2.3.1.41
   11-methyl-dodecanoyl-ACP + proton + Malonyl-[acyl-carrier protein] → 13-methyl-3-oxo-tetra-decanoyl-ACP + acyl carrier protein + Carbon dioxide  (cytosol)
   Genes: (Brachyspira_aalborgi_513A__.RAST.CDS.1588 or Brachyspira_aalborgi_513A__.RAST.CDS.1598) and Brachyspira_aalborgi_513A__.RAST.CDS.2255

40. 13-methyl-3-oxo-tetra-decanoyl-ACPNADP+ oxidoreductase, EC 1.1.1.100
   13-methyl-3-oxo-tetra-decanoyl-ACP + proton + Nicotinamide adenine dinucleotide phosphate - reduced ⇌ 13-methyl-3-hydroxy-tetra-decanoyl-ACP + Nicotinamide adenine dinucleotide phosphate  (cytosol)
   Genes: Brachyspira_aalborgi_513A__.RAST.CDS.2253

41. 13-methyl-3-hydroxy-tetra-decanoyl-ACP hydro-lyase, EC 4.2.1.59
   13-methyl-3-hydroxy-tetra-decanoyl-ACP → 13-methyl-trans-tetra-dec-2-enoyl-ACP + Water  (cytosol)

42. 13-methyl-trans-tetra-dec-2-enoyl-ACPNAD+ oxidoreductase (A-specific), EC 1.3.1.9
   13-methyl-trans-tetra-dec-2-enoyl-ACP + proton + Nicotinamide adenine dinucleotide - reduced → 13-methyl-tetra-decanoyl-ACP + Nicotinamide adenine dinucleotide  (cytosol)

43. 13-methyl-tetra-decanoyl-ACPmalonyl-[acyl-carrier-protein] C-acyltransferase (decarboxylating), EC 2.3.1.41
   13-methyl-tetra-decanoyl-ACP + proton + Malonyl-[acyl-carrier protein] → 15-methyl-3-oxo-hexa-decanoyl-ACP + acyl carrier protein + Carbon dioxide  (cytosol)
   Genes: Brachyspira_aalborgi_513A__.RAST.CDS.2255 and (Brachyspira_aalborgi_513A__.RAST.CDS.1588 or Brachyspira_aalborgi_513A__.RAST.CDS.1598)

44. 15-methyl-3-oxo-hexa-decanoyl-ACPNADP+ oxidoreductase, EC 1.1.1.100
   15-methyl-3-oxo-hexa-decanoyl-ACP + proton + Nicotinamide adenine dinucleotide phosphate - reduced ⇌ 15-methyl-3-hydroxy-hexa-decanoyl-ACP + Nicotinamide adenine dinucleotide phosphate  (cytosol)
   Genes: Brachyspira_aalborgi_513A__.RAST.CDS.2253

45. 15-methyl-3-hydroxy-hexa-decanoyl-ACP hydro-lyase, EC 4.2.1.59
   15-methyl-3-hydroxy-hexa-decanoyl-ACP → 15-methyl-trans-hexa-dec-2-enoyl-ACP + Water  (cytosol)

46. 15mtpalm2eACP[c][e]:nad[c]P+ oxidoreductase (A-specific), EC 1.3.1.10
   15-methyl-trans-hexa-dec-2-enoyl-ACP + proton + Nicotinamide adenine dinucleotide phosphate - reduced → 15-methyl-hexa-decanoyl-ACP + Nicotinamide adenine dinucleotide phosphate  (cytosol)

47. 3-oxoacyl-[acyl-carrier-protein] synthase (n-C12:0), EC 2.3.1.41
   Decanoyl-ACP (n-C10:0ACP) + proton + Malonyl-[acyl-carrier protein] → 3-Oxododecanoyl-[acyl-carrier protein] + acyl carrier protein + Carbon dioxide  (cytosol)
   Genes: (Brachyspira_aalborgi_513A__.RAST.CDS.1588 or Brachyspira_aalborgi_513A__.RAST.CDS.1598) and Brachyspira_aalborgi_513A__.RAST.CDS.2255

48. 3-oxoacyl-[acyl-carrier-protein] reductase (n-C12:0), EC 1.1.1.100
   3-Oxododecanoyl-[acyl-carrier protein] + proton + Nicotinamide adenine dinucleotide phosphate - reduced ⇌ (R)-3-Hydroxydodecanoyl-[acyl-carrier protein] + Nicotinamide adenine dinucleotide phosphate  (cytosol)
   Genes: Brachyspira_aalborgi_513A__.RAST.CDS.2253

49. 12-methyl-tridecanoyl-ACPmalonyl-[acyl-carrier-protein] C-acyltransferase (decarboxylating), EC 2.3.1.41
   12-methyl-tridecanoyl-ACP + proton + Malonyl-[acyl-carrier protein] → 14-methyl-3-oxo-pentadecanoyl-ACP + acyl carrier protein + Carbon dioxide  (cytosol)
   Genes: Brachyspira_aalborgi_513A__.RAST.CDS.2255 and (Brachyspira_aalborgi_513A__.RAST.CDS.1598 or Brachyspira_aalborgi_513A__.RAST.CDS.1588)

50. 14-methyl-3-oxo-pentadecanoyl-ACPNADP+ oxidoreductase, EC 1.1.1.100
   14-methyl-3-oxo-pentadecanoyl-ACP + proton + Nicotinamide adenine dinucleotide phosphate - reduced ⇌ 14-methyl-3-hydroxy-pentadecanoyl-ACP + Nicotinamide adenine dinucleotide phosphate  (cytosol)
   Genes: Brachyspira_aalborgi_513A__.RAST.CDS.2253

51. 3-oxoacyl-[acyl-carrier-protein] synthase (n-C16:0), EC 2.3.1.41
   proton + Malonyl-[acyl-carrier protein] + Myristoyl-ACP (n-C14:0ACP) → 3-Oxohexadecanoyl-[acyl-carrier protein] + acyl carrier protein + Carbon dioxide  (cytosol)
   Genes: Brachyspira_aalborgi_513A__.RAST.CDS.2255 and (Brachyspira_aalborgi_513A__.RAST.CDS.1598 or Brachyspira_aalborgi_513A__.RAST.CDS.1588)

52. 3-oxoacyl-[acyl-carrier-protein] reductase (n-C16:0), EC 1.1.1.100
   3-Oxohexadecanoyl-[acyl-carrier protein] + proton + Nicotinamide adenine dinucleotide phosphate - reduced ⇌ R-3-hydroxypalmitoyl-[acyl-carrier protein] + Nicotinamide adenine dinucleotide phosphate  (cytosol)
   Genes: Brachyspira_aalborgi_513A__.RAST.CDS.2253

53. 3-oxoacyl-[acyl-carrier-protein] synthase (n-C18:0), EC 2.3.1.41
   proton + Malonyl-[acyl-carrier protein] + Palmitoyl-ACP (n-C16:0ACP) → 3-Oxooctadecanoyl-[acyl-carrier protein] + acyl carrier protein + Carbon dioxide  (cytosol)
   Genes: Brachyspira_aalborgi_513A__.RAST.CDS.2255 and (Brachyspira_aalborgi_513A__.RAST.CDS.1588 or Brachyspira_aalborgi_513A__.RAST.CDS.1598)

54. 3-oxoacyl-[acyl-carrier-protein] reductase (n-C18:0), EC 1.1.1.100
   3-Oxooctadecanoyl-[acyl-carrier protein] + proton + Nicotinamide adenine dinucleotide phosphate - reduced ⇌ (R)-3-Hydroxyoctadecanoyl-[acyl-carrier protein] + Nicotinamide adenine dinucleotide phosphate  (cytosol)
   Genes: Brachyspira_aalborgi_513A__.RAST.CDS.2253

55. 2-methylpropionyl-ACPmalonyl-[acyl-carrier-protein] C-acyltransferase (decarboxylating), EC 2.3.1.41
   2-methylpropionyl-ACP,isobutyryl-ACP + proton + Malonyl-[acyl-carrier protein] → 4-methyl-3-oxo-pentanoyl-ACP + acyl carrier protein + Carbon dioxide  (cytosol)
   Genes: Brachyspira_aalborgi_513A__.RAST.CDS.2255 and (Brachyspira_aalborgi_513A__.RAST.CDS.1598 or Brachyspira_aalborgi_513A__.RAST.CDS.1588)

56. 4-methyl-3-oxo-pentanoyl-ACPNADP+ oxidoreductase, EC 1.1.1.100
   4-methyl-3-oxo-pentanoyl-ACP + proton + Nicotinamide adenine dinucleotide phosphate - reduced ⇌ 4-methyl-3-hydroxy-pentanoyl-ACP + Nicotinamide adenine dinucleotide phosphate  (cytosol)
   Genes: Brachyspira_aalborgi_513A__.RAST.CDS.2253

57. 3-methylbutanoyl-ACPmalonyl-[acyl-carrier-protein] C-acyltransferase (decarboxylating), EC 2.3.1.41
   3-methylbutanoyl-ACP,isovaleryl-ACP + proton + Malonyl-[acyl-carrier protein] → 5-methyl-3-oxo-hexanoyl-ACP + acyl carrier protein + Carbon dioxide  (cytosol)
   Genes: (Brachyspira_aalborgi_513A__.RAST.CDS.1598 or Brachyspira_aalborgi_513A__.RAST.CDS.1588) and Brachyspira_aalborgi_513A__.RAST.CDS.2255

58. 5-methyl-3-oxo-hexanoyl-ACPNADP+ oxidoreductase, EC 1.1.1.100
   5-methyl-3-oxo-hexanoyl-ACP + proton + Nicotinamide adenine dinucleotide phosphate - reduced ⇌ 5-methyl-3-hydroxy-hexanoyl-ACP + Nicotinamide adenine dinucleotide phosphate  (cytosol)
   Genes: Brachyspira_aalborgi_513A__.RAST.CDS.2253

59. 5-methyl-3-hydroxy-hexanoyl-ACP hydro-lyase, EC 4.2.1.59
   5-methyl-3-hydroxy-hexanoyl-ACP → 5-methyl-trans-hex-2-enoyl-ACP + Water  (cytosol)

60. 5-methyl-trans-hex-2-enoyl-ACPNAD+ oxidoreductase (A-specific), EC 1.3.1.9
   5-methyl-trans-hex-2-enoyl-ACP + proton + Nicotinamide adenine dinucleotide - reduced → 5-methyl-hexanoyl-ACP + Nicotinamide adenine dinucleotide  (cytosol)

61. 5-methyl-hexanoyl-ACPmalonyl-[acyl-carrier-protein] C-acyltransferase (decarboxylating), EC 2.3.1.41
   5-methyl-hexanoyl-ACP + proton + Malonyl-[acyl-carrier protein] → 7-methyl-3-oxo-octanoyl-ACP + acyl carrier protein + Carbon dioxide  (cytosol)
   Genes: Brachyspira_aalborgi_513A__.RAST.CDS.2255 and (Brachyspira_aalborgi_513A__.RAST.CDS.1598 or Brachyspira_aalborgi_513A__.RAST.CDS.1588)

62. 7-methyl-3-oxo-octanoyl-ACPNADP+ oxidoreductase, EC 1.1.1.100
   7-methyl-3-oxo-octanoyl-ACP + proton + Nicotinamide adenine dinucleotide phosphate - reduced ⇌ 7-methyl-3-hydroxy-octanoyl-ACP + Nicotinamide adenine dinucleotide phosphate  (cytosol)
   Genes: Brachyspira_aalborgi_513A__.RAST.CDS.2253

63. 7-methyl-3-hydroxy-octanoyl-ACP hydro-lyase, EC 4.2.1.59
   7-methyl-3-hydroxy-octanoyl-ACP → 7-methyl-trans-oct-2-enoyl-ACP + Water  (cytosol)

64. 7mtoct2eACP[c][e]:nad[c]P+ oxidoreductase (A-specific), EC 1.3.1.10
   7-methyl-trans-oct-2-enoyl-ACP + proton + Nicotinamide adenine dinucleotide phosphate - reduced → 7-methyl-octanoyl-ACP + Nicotinamide adenine dinucleotide phosphate  (cytosol)

65. 7-methyl-octanoyl-ACPmalonyl-[acyl-carrier-protein] C-acyltransferase (decarboxylating), EC 2.3.1.41
   7-methyl-octanoyl-ACP + proton + Malonyl-[acyl-carrier protein] → 9-methyl-3-oxo-decanoyl-ACP + acyl carrier protein + Carbon dioxide  (cytosol)
   Genes: (Brachyspira_aalborgi_513A__.RAST.CDS.1598 or Brachyspira_aalborgi_513A__.RAST.CDS.1588) and Brachyspira_aalborgi_513A__.RAST.CDS.2255

66. 9-methyl-3-oxo-decanoyl-ACPNADP+ oxidoreductase, EC 1.1.1.100
   9-methyl-3-oxo-decanoyl-ACP + proton + Nicotinamide adenine dinucleotide phosphate - reduced ⇌ 9-methyl-3-hydroxy-decanoyl-ACP + Nicotinamide adenine dinucleotide phosphate  (cytosol)
   Genes: Brachyspira_aalborgi_513A__.RAST.CDS.2253

67. 9-methyl-3-hydroxy-decanoyl-ACP hydro-lyase, EC 4.2.1.59
   9-methyl-3-hydroxy-decanoyl-ACP → 9-methyl-trans-dec-2-enoyl-ACP + Water  (cytosol)

68. 9-methyl-trans-dec-2-enoyl-ACPNAD+ oxidoreductase (A-specific), EC 1.3.1.9
   9-methyl-trans-dec-2-enoyl-ACP + proton + Nicotinamide adenine dinucleotide - reduced → 9-methyl-decanoyl-ACP + Nicotinamide adenine dinucleotide  (cytosol)

69. 9-methyl-decanoyl-ACPmalonyl-[acyl-carrier-protein] C-acyltransferase (decarboxylating), EC 2.3.1.41
   9-methyl-decanoyl-ACP + proton + Malonyl-[acyl-carrier protein] → 11-methyl-3-oxo-dodecanoyl-ACP + acyl carrier protein + Carbon dioxide  (cytosol)
   Genes: Brachyspira_aalborgi_513A__.RAST.CDS.2255 and (Brachyspira_aalborgi_513A__.RAST.CDS.1598 or Brachyspira_aalborgi_513A__.RAST.CDS.1588)

70. 11-methyl-3-oxo-dodecanoyl-ACPNADP+ oxidoreductase, EC 1.1.1.100
   11-methyl-3-oxo-dodecanoyl-ACP + proton + Nicotinamide adenine dinucleotide phosphate - reduced ⇌ 11-methyl-3-hydroxy-dodecanoyl-ACP + Nicotinamide adenine dinucleotide phosphate  (cytosol)
   Genes: Brachyspira_aalborgi_513A__.RAST.CDS.2253

71. 11-methyl-3-hydroxy-dodecanoyl-ACP hydro-lyase, EC 4.2.1.59
   11-methyl-3-hydroxy-dodecanoyl-ACP → 11-methyl-trans-dodec-2-enoyl-ACP + Water  (cytosol)

72. 11-methyl-trans-dodec-2-enoyl-ACPNAD+ oxidoreductase (A-specific), EC 1.3.1.9
   11-methyl-trans-dodec-2-enoyl-ACP + proton + Nicotinamide adenine dinucleotide - reduced → 11-methyl-dodecanoyl-ACP + Nicotinamide adenine dinucleotide  (cytosol)

73. 4-methyl-3-oxo-hexanoyl-ACPmalonyl-[acyl-carrier-protein] C-acyltransferase (decarboxylating), EC 2.3.1.41
   2-methylbutanoyl-ACP,2-methylbutyryl-ACP + proton + Malonyl-[acyl-carrier protein] → 4-methyl-3-oxo-hexanoyl-ACP + acyl carrier protein + Carbon dioxide  (cytosol)
   Genes: Brachyspira_aalborgi_513A__.RAST.CDS.2255 and (Brachyspira_aalborgi_513A__.RAST.CDS.1588 or Brachyspira_aalborgi_513A__.RAST.CDS.1598)

74. 4-methyl-3-oxo-hexanoyl-ACPNADP+ oxidoreductase, EC 1.1.1.100
   4-methyl-3-oxo-hexanoyl-ACP + proton + Nicotinamide adenine dinucleotide phosphate - reduced ⇌ 4-methyl-3-hydroxy-hexanoyl-ACP + Nicotinamide adenine dinucleotide phosphate  (cytosol)
   Genes: Brachyspira_aalborgi_513A__.RAST.CDS.2253

75. 4-methyl-3-hydroxy-hexanoyl-ACP hydro-lyase, EC 4.2.1.59
   4-methyl-3-hydroxy-hexanoyl-ACP → 4-methyl-trans-hex-2-enoyl-ACP + Water  (cytosol)

76. 4-methyl-trans-hex-2-enoyl-ACPNAD+ oxidoreductase (A-specific), EC 1.3.1.9
   4-methyl-trans-hex-2-enoyl-ACP + proton + Nicotinamide adenine dinucleotide - reduced → 4-methyl-hexanoyl-ACP + Nicotinamide adenine dinucleotide  (cytosol)

77. 4-methyl-hexanoyl-ACPmalonyl-[acyl-carrier-protein] C-acyltransferase (decarboxylating), EC 2.3.1.41
   4-methyl-hexanoyl-ACP + proton + Malonyl-[acyl-carrier protein] → 6-methyl-3-oxo-octanoyl-ACP + acyl carrier protein + Carbon dioxide  (cytosol)
   Genes: Brachyspira_aalborgi_513A__.RAST.CDS.2255 and (Brachyspira_aalborgi_513A__.RAST.CDS.1598 or Brachyspira_aalborgi_513A__.RAST.CDS.1588)

78. 6-methyl-3-oxo-octanoyl-ACPNADP+ oxidoreductase, EC 1.1.1.100
   6-methyl-3-oxo-octanoyl-ACP + proton + Nicotinamide adenine dinucleotide phosphate - reduced ⇌ 6-methyl-3-hydroxy-octanoyl-ACP + Nicotinamide adenine dinucleotide phosphate  (cytosol)
   Genes: Brachyspira_aalborgi_513A__.RAST.CDS.2253

79. 6-methyl-3-hydroxy-octanoyl-ACP hydro-lyase, EC 4.2.1.59
   6-methyl-3-hydroxy-octanoyl-ACP → 6-methyl-trans-oct-2-enoyl-ACP + Water  (cytosol)

80. 6-methyl-trans-oct-2-enoyl-ACPNAD+ oxidoreductase (A-specific), EC 1.3.1.9
   6-methyl-trans-oct-2-enoyl-ACP + proton + Nicotinamide adenine dinucleotide - reduced → 6-methyl-octanoyl-ACP + Nicotinamide adenine dinucleotide  (cytosol)

81. 6-methyl-octanoyl-ACPmalonyl-[acyl-carrier-protein] C-acyltransferase (decarboxylating), EC 2.3.1.41
   6-methyl-octanoyl-ACP + proton + Malonyl-[acyl-carrier protein] → 8-methyl-3-oxo-decanoyl-ACP + acyl carrier protein + Carbon dioxide  (cytosol)
   Genes: (Brachyspira_aalborgi_513A__.RAST.CDS.1598 or Brachyspira_aalborgi_513A__.RAST.CDS.1588) and Brachyspira_aalborgi_513A__.RAST.CDS.2255

82. 8-methyl-3-oxo-decanoyl-ACPNADP+ oxidoreductase, EC 1.1.1.100
   8-methyl-3-oxo-decanoyl-ACP + proton + Nicotinamide adenine dinucleotide phosphate - reduced ⇌ 8-methyl-3-hydroxy-decanoyl-ACP + Nicotinamide adenine dinucleotide phosphate  (cytosol)
   Genes: Brachyspira_aalborgi_513A__.RAST.CDS.2253

83. 8-methyl-3-hydroxy-decanoyl-ACP hydro-lyase, EC 4.2.1.59
   8-methyl-3-hydroxy-decanoyl-ACP → 8-methyl-trans-dec-2-enoyl-ACP + Water  (cytosol)

84. 8-methyl-trans-dec-2-enoyl-ACPNAD+ oxidoreductase (A-specific), EC 1.3.1.9
   8-methyl-trans-dec-2-enoyl-ACP + proton + Nicotinamide adenine dinucleotide - reduced → 8-methyl-decanoyl-ACP + Nicotinamide adenine dinucleotide  (cytosol)

85. 8-methyl-decanoyl-ACPmalonyl-[acyl-carrier-protein] C-acyltransferase (decarboxylating), EC 2.3.1.41
   8-methyl-decanoyl-ACP + proton + Malonyl-[acyl-carrier protein] → 10-methyl-3-oxo-dodecanoyl-ACP + acyl carrier protein + Carbon dioxide  (cytosol)
   Genes: (Brachyspira_aalborgi_513A__.RAST.CDS.1598 or Brachyspira_aalborgi_513A__.RAST.CDS.1588) and Brachyspira_aalborgi_513A__.RAST.CDS.2255

86. 10-methyl-3-oxo-dodecanoyl-ACPNADP+ oxidoreductase, EC 1.1.1.100
   10-methyl-3-oxo-dodecanoyl-ACP + proton + Nicotinamide adenine dinucleotide phosphate - reduced ⇌ 10-methyl-3-hydroxy-dodecanoyl-ACP + Nicotinamide adenine dinucleotide phosphate  (cytosol)
   Genes: Brachyspira_aalborgi_513A__.RAST.CDS.2253

87. 4-methyl-pentanoyl-ACPmalonyl-[acyl-carrier-protein] C-acyltransferase (decarboxylating), EC 2.3.1.41
   4-methyl-pentanoyl-ACP + proton + Malonyl-[acyl-carrier protein] → 6-methyl-3-oxo-heptanoyl-ACP + acyl carrier protein + Carbon dioxide  (cytosol)
   Genes: Brachyspira_aalborgi_513A__.RAST.CDS.2255 and (Brachyspira_aalborgi_513A__.RAST.CDS.1588 or Brachyspira_aalborgi_513A__.RAST.CDS.1598)

88. 6-methyl-3-oxo-heptanoyl-ACPNADP+ oxidoreductase, EC 1.1.1.100
   6-methyl-3-oxo-heptanoyl-ACP + proton + Nicotinamide adenine dinucleotide phosphate - reduced ⇌ 6-methyl-3-hydroxy-heptanoyl-ACP + Nicotinamide adenine dinucleotide phosphate  (cytosol)
   Genes: Brachyspira_aalborgi_513A__.RAST.CDS.2253

89. 3-oxoacyl-[acyl-carrier-protein] synthase (n-C6:0), EC 2.3.1.41
   Butyryl-ACP (n-C4:0ACP) + proton + Malonyl-[acyl-carrier protein] → 3-Oxohexanoyl-[acyl-carrier protein] + acyl carrier protein + Carbon dioxide  (cytosol)
   Genes: Brachyspira_aalborgi_513A__.RAST.CDS.2255 and (Brachyspira_aalborgi_513A__.RAST.CDS.1588 or Brachyspira_aalborgi_513A__.RAST.CDS.1598)

90. 3-oxoacyl-[acyl-carrier-protein] reductase (n-C6:0), EC 1.1.1.100
   3-Oxohexanoyl-[acyl-carrier protein] + proton + Nicotinamide adenine dinucleotide phosphate - reduced ⇌ (R)-3-Hydroxyhexanoyl-[acyl-carrier protein] + Nicotinamide adenine dinucleotide phosphate  (cytosol)
   Genes: Brachyspira_aalborgi_513A__.RAST.CDS.2253

91. 6-methyl-heptanoyl-ACPmalonyl-[acyl-carrier-protein] C-acyltransferase (decarboxylating), EC 2.3.1.41
   6-methyl-heptanoyl-ACP + proton + Malonyl-[acyl-carrier protein] → 8-methyl-3-oxo-nonanoyl-ACP + acyl carrier protein + Carbon dioxide  (cytosol)
   Genes: Brachyspira_aalborgi_513A__.RAST.CDS.2255 and (Brachyspira_aalborgi_513A__.RAST.CDS.1598 or Brachyspira_aalborgi_513A__.RAST.CDS.1588)

92. 8-methyl-3-oxo-nonanoyl-ACPNADP+ oxidoreductase, EC 1.1.1.100
   8-methyl-3-oxo-nonanoyl-ACP + proton + Nicotinamide adenine dinucleotide phosphate - reduced ⇌ 8-methyl-3-hydroxy-nonanoyl-ACP + Nicotinamide adenine dinucleotide phosphate  (cytosol)
   Genes: Brachyspira_aalborgi_513A__.RAST.CDS.2253

93. 3-oxoacyl-[acyl-carrier-protein] synthase (n-C8:0), EC 2.3.1.41
   proton + Hexanoyl-ACP (n-C6:0ACP) + Malonyl-[acyl-carrier protein] → 3-Oxooctanoyl-[acyl-carrier protein] + acyl carrier protein + Carbon dioxide  (cytosol)
   Genes: Brachyspira_aalborgi_513A__.RAST.CDS.2255 and (Brachyspira_aalborgi_513A__.RAST.CDS.1598 or Brachyspira_aalborgi_513A__.RAST.CDS.1588)

94. 3-oxoacyl-[acyl-carrier-protein] reductase (n-C8:0), EC 1.1.1.100
   3-Oxooctanoyl-[acyl-carrier protein] + proton + Nicotinamide adenine dinucleotide phosphate - reduced ⇌ (R)-3-Hydroxyoctanoyl-[acyl-carrier protein] + Nicotinamide adenine dinucleotide phosphate  (cytosol)
   Genes: Brachyspira_aalborgi_513A__.RAST.CDS.2253

95. 8-methyl-nonanoyl-ACPmalonyl-[acyl-carrier-protein] C-acyltransferase (decarboxylating), EC 2.3.1.41
   8-methyl-nonanoyl-ACP + proton + Malonyl-[acyl-carrier protein] → 10-methyl-3-oxo-undecanoyl-ACP + acyl carrier protein + Carbon dioxide  (cytosol)
   Genes: Brachyspira_aalborgi_513A__.RAST.CDS.2255 and (Brachyspira_aalborgi_513A__.RAST.CDS.1588 or Brachyspira_aalborgi_513A__.RAST.CDS.1598)

96. 10-methyl-3-oxo-undecanoyl-ACPNADP+ oxidoreductase, EC 1.1.1.100
   10-methyl-3-oxo-undecanoyl-ACP + proton + Nicotinamide adenine dinucleotide phosphate - reduced ⇌ 10-methyl-3-hydroxy-undecanoyl-ACP + Nicotinamide adenine dinucleotide phosphate  (cytosol)
   Genes: Brachyspira_aalborgi_513A__.RAST.CDS.2253

97. beta-ketoacyl-ACP synthase, EC 2.3.1.41
   Acetyl-ACP + proton + Malonyl-[acyl-carrier protein] → acyl carrier protein + Acetoacetyl-ACP + Carbon dioxide  (cytosol)
   Genes: (Brachyspira_aalborgi_513A__.RAST.CDS.1598 or Brachyspira_aalborgi_513A__.RAST.CDS.1588) and Brachyspira_aalborgi_513A__.RAST.CDS.2255

98. 3-oxoacyl-[acyl-carrier-protein] reductase (n-C4:0), EC 1.1.1.100
   Acetoacetyl-ACP + proton + Nicotinamide adenine dinucleotide phosphate - reduced ⇌ (3R)-3-Hydroxyacyl-[acyl-carrier protein] + Nicotinamide adenine dinucleotide phosphate  (cytosol)
   Genes: Brachyspira_aalborgi_513A__.RAST.CDS.2253